Protein homeostasis > protein quality control > plastidial Hsp70 chaperone system > co-chaperone (Hsp40)
Helianthus annuus, MapMan bin assignment (PLAZA 5.0)

Identifier: 19.1.4.2
Parent bin: Protein homeostasis > protein quality control > plastidial Hsp70 chaperone system

Genes assigned to this bin (5):
HanXRQChr10g0291721, HanXRQChr10g0302831, HanXRQChr11g0338041, HanXRQChr12g0361561, HanXRQChr14g0432901
